Organism: Bos taurus
Copies in the complex: 2

Reactions catalysed:
Vitamin K1 + NADPH => Reduced Vitamin K (phylloquinone) + NADP
NADPH => NADP

Enzyme or complex: NAD(P)H dehydrogenase [quinone] 1 (NAD(P)H dehydrogenase, quinone 1, NQO1, UniProt Q3ZBH2)